Organism: Desulfurispirillum indicum S5, genome GCF_000177635.2 (Other_Bacteria); 1 of 33 orthologous groups of one pathway present.

- Rpl7Ae, Ribosomal protein L7Ae (RNA K-turn-binding protein) (COG1358): SELIN_RS08105 (WP_013506180.1, 195 aa)
Not found in this genome: RPP1A (COG2058), RPL13 (COG4352), RPL14A (COG2163), RPL15A (COG1632), RPL18A (COG1727), RPL19A (COG2147), RPL20A (COG2157), RPL21A (COG2139), RPL24A (COG2075), RPL30E (COG1911), RPL31A (COG2097), Rpl32e (COG1717), RPL34A (COG2174), Rpl35A (COG2451), RPL43A (COG1997), RPL37A (COG2126), RPL39 (COG2167), RPL40A (COG1552), RPL42A (COG1631), RPS3A (COG1890), RPS4A (COG1471), RPS6A (COG2125), RPS8A (COG2007), RPS17A (COG1383), RPS19A (COG2238), RPS24A (COG2004), RPS25 (COG4901), RPS26B (COG4830), RPS27ae (COG1998), RPS27A (COG2051), RPS28A (COG2053), RPS30 (COG4919)

Pathway or system: Archaeal ribosomal proteins.
